Toll Like Receptor TLR1:TLR2 Cascade

Organism: Bos taurus
Source: Reactome R-BTA-168179; GO: toll-like receptor TLR1:TLR2 signaling pathway (GO:0038123)

Inferred computationally, by protein orthology, from the curated human pathway; names of forms and residue numbers follow that pathway's proteins.

Parent pathway: Toll Like Receptor 2 (TLR2) Cascade
Contains the pathways:
- MyD88:MAL(TIRAP) cascade initiated on plasma membrane

References, PMID: 12975352

Genes (sub-pathways included) (80): A0A3Q1MNG1, A0A3Q1NIT7, AGER, ALPK1, APP, ATF1, CASP8, CHUK, CREB1, DUSP3, DUSP4, DUSP6, DUSP7, ECSIT, F1MNJ6, F1N177, FOS, HMGB1, IKBIP, IKBKB, IKBKG, IRAK1, IRAK2, JUN, LRRC14, MAP2K4, MAP2K6, MAP3K1, MAP3K7, MAP3K8, MAPK1, MAPK11, MAPK14, MAPK3, MAPK7, MAPK8, MAPK9, MAPKAPK2, MAPKAPK3, N4BP1, NFKB1, NFKB2, NFKBIA, NFKBIB, NKIRAS1, NKIRAS2, NLRC5, NLRX1, NOD2, PELI1, PELI3, PPP2CA, PPP2CB, PPP2R1A, PPP2R1B, PPP2R5D, RELA, RIPK2, RPS27A, RPS6KA1, RPS6KA2, RPS6KA3, RPS6KA5, S100A12, S100B, TAB1, TAB2, TAB3, TIFA, TIRAP, TNIP2, TRAF2, TRAF6, UBA52, UBB, UBC, UBE2N, UBE2V1, USP14, VRK3